EMBL GEMs Nocardia pneumoniae NBRC 100136: Transport, Outer Membrane
Organism: Nocardia pneumoniae NBRC 100136
12 reactions and 2 genes.
The model file names no subsystems; reactions are grouped by the subsystem or pathway that their identifiers have in BiGG, VMH, KEGG or MetaCyc, so a group may be only a fragment of its pathway.

1. 4-hydroxybenzaldehyde transport via diffusion (extracellular to periplasm)
   4-Hydroxybenzaldehyde [extracellular space] ⇌ 4-Hydroxybenzaldehyde [periplasm]

2. Benzoate transport via diffusion (extracellular to periplasm)
   Benzoate [extracellular space] ⇌ Benzoate [periplasm]

3. CHOLS LPAREN ex RPAREN
   Choline sulfate [extracellular space] ⇌ Choline sulfate [periplasm]
   Genes: WP_040778083.1

4. Deoxyadenosine transport via diffusion (extracellular to periplasm)
   Deoxyadenosine [extracellular space] ⇌ Deoxyadenosine [periplasm]

5. Deoxycytidine transport via diffusion (extracellular to periplasm)
   Deoxycytidine [extracellular space] ⇌ Deoxycytidine [periplasm]

6. 4-hydroxyphenylacetate transport via diffusion (extracellular to periplasm)
   4-Hydroxyphenylacetate [extracellular space] ⇌ 4-Hydroxyphenylacetate [periplasm]
   Genes: WP_040787314.1

7. Isobutyrate transport via diffusion (extracellular to periplasm)
   Isobutyrate [extracellular space] ⇌ Isobutyrate [periplasm]

8. Inosine transport via diffusion (extracellular to periplasm)
   Inosine [extracellular space] ⇌ Inosine [periplasm]

9. Protoheme transport irreversible out via diffusion (periplasm to extracellular)
   Protoheme [periplasm] → Protoheme [extracellular space]

10. Propanol transport via diffusion (extracellular to periplasm)
   1-Propanol [extracellular space] ⇌ 1-Propanol [periplasm]

11. Tetradecenoate transport via facilitated irreversible diffusion (extracellular to periplasm)
   Tetradecenoate (n-C14:1) [extracellular space] → Tetradecenoate (n-C14:1) [periplasm]

12. Uridine transport via diffusion (extracellular to periplasm)
   Uridine [extracellular space] ⇌ Uridine [periplasm]